5-methoxycarbonylmethyl-2-thiouridine-tRNA biosynthesis in Strongyloides ratti

Class: tRNA modification. Proteins placed by automatic annotation (unreviewed entries).

Member: tRNA carboxymethyluridine synthase (EC 2.3.1.311). Genes: SRAE_1000135200 (A0A090L4N6)
  uridine(34) in tRNA + acetyl-CoA + S-adenosyl-L-methionine + H2O = 5-(carboxymethyl)uridine(34) in tRNA + 5'-deoxyadenosine + L-methionine + CoA + 2 H(+) [RHEA:61020]
Other members. Genes: SRAE_1000048400 (A0A090KXK8), SRAE_2000018000 (A0A090LD97), SRAE_2000426400 (A0A090LIH7), SRAE_2000509200 (A0A090LQK3), SRAE_1000299200 (A0A090MX34)
